7-cyano-7-deazaguanine biosynthesis in Mizugakiibacter sediminis

Class: Purine metabolism. Proteins placed by automatic annotation (unreviewed entries).

Member: 6-carboxytetrahydropterin synthase (EC 4.1.2.50). Genes: MBSD_n0175 (A0A0K8QJ65)
  7,8-dihydroneopterin 3'-triphosphate + H2O = 6-carboxy-5,6,7,8-tetrahydropterin + triphosphate + acetaldehyde + 2 H(+) [RHEA:27966]
Member: 7-carboxy-7-deazaguanine synthase (EC 4.3.99.3). Genes: queE (MBSD_n2771, A0A0K8QS16)
  6-carboxy-5,6,7,8-tetrahydropterin + H(+) = 7-carboxy-7-carbaguanine + NH4(+) [RHEA:27974]
Member: 7-cyano-7-deazaguanine synthase (EC 6.3.4.20). Genes: queC (MBSD_n2772, A0A0K8QSU4)
  7-carboxy-7-carbaguanine + NH4(+) + 2 ATP = 7-cyano-7-carbaguanine + 2 AMP + 2 diphosphate + 2 H(+) [RHEA:27982]
